Pcbp2
Organism: Rattus norvegicus (translated from human by orthology)
Identifier: A0A8I5ZS12

Regulation collected from pathway and interaction resources:
1. Mapk1 activates Pcbp2 [PhosphoSite, SIGNOR, iPTMnet; PMID 17475908]
2. Mapk3 (Mitogen-activated protein kinase 3) activates Pcbp2 [PhosphoSite, SIGNOR, iPTMnet; PMID 17475908]
3. Nlrx1 (NLR family member X1) activates Pcbp2 [SIGNOR; PMID 28956771]
4. Signalling regulators without a cited paper, each activates Pcbp2: Akt1 [Wang]
5. Signalling regulators without a cited paper, each acts on Pcbp2: Bcr [iPTMnet]
6. Foxp3 regulates transcription of Pcbp2 [HTRIdb; PMID 20554955]
7. Binding partners, no direction known: A0A8I5ZSN8 [DOMINO, HPRD, Lit-BM-17, SPIKE; PMID 17183366]; F8WG62 [HPRD, Lit-BM-17, SPIKE; PMID 10772858, 16713569]; Hnrnpl [HINT, HPRD, Lit-BM-17, SPIKE; PMID 10772858, 21623344, 8871564, 16713569]; LOC100359916 [HPRD, Lit-BM-17, SPIKE; PMID 10772858, 16713569]; Pabpc1 [HPRD, Lit-BM-17, SPIKE; PMID 10373504, 16713569]; Pcbp1 [AlzPathway, BioGRID, HPRD, Lit-BM-17, SPIKE; PMID 17900710, 19021541, 10373506, 16713569, 23640898]; Pcbp2 [HINT, HPRD, Lit-BM-17; PMID 10772858, 16186123, 17526645, 22365833]; Ptbp1 [HPRD, Lit-BM-17, SPIKE; PMID 10772858, 16713569]; Qki [HINT, HPRD, Lit-BM-17, SPIKE; PMID 34133714, 16713569]